Omega-3 fatty acid metabolism in Esox lucius
Subsystem of 8010 (GEMsforTrophicLevels), a genome-scale metabolic model of Esox lucius. It holds 75 reactions and 61 genes.

1. HMR 2472 (HMR_2472), EC 1.14.19.-
   H+ + linolenoyl-CoA + NADPH + O2 => (6Z,9Z,12Z,15Z)-octadecatetraenoyl-CoA + 2 H2O + NADP+  (cytosol)
   Genes: fads2

2. HMR_2475, EC 2.3.1.199
   (6Z,9Z,12Z,15Z)-octadecatetraenoyl-CoA + H+ + malonyl-CoA => 3-keto-eicosa-8,11,14,17-all-cis-tetraenoyl-CoA + CO2 + CoA  (cytosol)
   Genes: elovl1b or ENSELUG00000001485 or elovl4a or elovl4b or elovl1a or ENSELUG00000017862 or ENSELUG00000018023 or elovl5 or ENSELUG00000019998 or ENSELUG00000028127 or LOC105006891
   Evidence: PMID 10970790

3. HMR_2478, EC 1.1.1.330
   3-keto-eicosa-8,11,14,17-all-cis-tetraenoyl-CoA + H+ + NADPH => 3(S)-hydroxy-all-cis-8,11,14,17-eicosatetraenoyl-CoA + NADP+  (cytosol)
   Genes: hsd17b12a or hsd17b12b
   Evidence: PMID 10970790

4. HMR_2480, EC 4.2.1.134
   3(S)-hydroxy-all-cis-8,11,14,17-eicosatetraenoyl-CoA => eicosa-(2E,8Z,11Z,14Z,17Z)-pentaenoyl-CoA + H2O  (cytosol)
   Genes: hacd3 or hacd2 or hacd1 or hacd4 or LOC105026498
   Evidence: PMID 10970790

5. HMR_2482, EC 1.3.1.93
   eicosa-(2E,8Z,11Z,14Z,17Z)-pentaenoyl-CoA + H+ + NADPH => (8Z,11Z,14Z,17Z)-eicosatetraenoyl-CoA + NADP+  (cytosol)
   Genes: tecrb or ENSELUG00000018661 or tecra
   Evidence: PMID 10970790

6. HMR 2484 (HMR_2484), EC 1.14.19.-
   (8Z,11Z,14Z,17Z)-eicosatetraenoyl-CoA + H+ + NADPH + O2 => (5Z,8Z,11Z,14Z,17Z)-eicosapentaenoyl-CoA + 2 H2O + NADP+  (cytosol)
   Genes: fads2

7. HMR_2486, EC 2.3.1.199
   (5Z,8Z,11Z,14Z,17Z)-eicosapentaenoyl-CoA + H+ + malonyl-CoA => 3-oxo-docosa-7,10,13,16,19-all-cis-pentaenoyl-CoA + CO2 + CoA  (cytosol)
   Genes: elovl1b or ENSELUG00000001485 or elovl4a or elovl4b or elovl1a or ENSELUG00000017862 or ENSELUG00000018023 or elovl5 or ENSELUG00000019998 or ENSELUG00000028127 or LOC105006891
   Evidence: PMID 10970790

8. HMR_2489, EC 1.1.1.330
   3-oxo-docosa-7,10,13,16,19-all-cis-pentaenoyl-CoA + H+ + NADPH => 3(S)-hydroxy-docosa-7,10,13,16,19-all-cis-pentaenoyl-CoA + NADP+  (cytosol)
   Genes: hsd17b12a or hsd17b12b
   Evidence: PMID 10970790

9. HMR_2491, EC 4.2.1.134
   3(S)-hydroxy-docosa-7,10,13,16,19-all-cis-pentaenoyl-CoA => 2-trans-7,10,13,16,19-all-cis-docosahexaenoyl-CoA + H2O  (cytosol)
   Genes: hacd3 or hacd2 or hacd1 or hacd4 or LOC105026498
   Evidence: PMID 10970790

10. HMR_2493, EC 1.3.1.93
   2-trans-7,10,13,16,19-all-cis-docosahexaenoyl-CoA + H+ + NADPH => (7Z,10Z,13Z,16Z,19Z)-docosapentaenoyl-CoA + NADP+  (cytosol)
   Genes: tecrb or ENSELUG00000018661 or tecra
   Evidence: PMID 10970790

11. HMR 2495 (HMR_2495)
   (7Z,10Z,13Z,16Z,19Z)-docosapentaenoyl-CoA + H+ + NADPH + O2 => (4Z,7Z,10Z,13Z,16Z,19Z)-docosahexaenoyl-CoA + 2 H2O + NADP+  (cytosol)

12. HMR_2497, EC 2.3.1.199
   (7Z,10Z,13Z,16Z,19Z)-docosapentaenoyl-CoA + H+ + malonyl-CoA => 3-oxo-tetracosa-9,12,15,18,21-all-cis-pentaenoyl-CoA + CO2 + CoA  (cytosol)
   Genes: elovl1b or ENSELUG00000001485 or elovl4a or elovl4b or elovl1a or ENSELUG00000017862 or ENSELUG00000018023 or elovl5 or ENSELUG00000019998 or ENSELUG00000028127 or LOC105006891
   Evidence: PMID 10970790

13. HMR_2499, EC 1.1.1.330
   3-oxo-tetracosa-9,12,15,18,21-all-cis-pentaenoyl-CoA + H+ + NADPH => 3(S)-hydroxy-tetracosa-9,12,15,18,21-all-cis-pentaenoyl-CoA + NADP+  (cytosol)
   Genes: hsd17b12a or hsd17b12b
   Evidence: PMID 10970790

14. HMR_2501, EC 4.2.1.134
   3(S)-hydroxy-tetracosa-9,12,15,18,21-all-cis-pentaenoyl-CoA => 2-trans-9,12,15,18,21-all-cis-tetracosahexaenoyl-CoA + H2O  (cytosol)
   Genes: hacd3 or hacd2 or hacd1 or hacd4 or LOC105026498
   Evidence: PMID 10970790

15. HMR_2503, EC 1.3.1.93
   2-trans-9,12,15,18,21-all-cis-tetracosahexaenoyl-CoA + H+ + NADPH => (9Z,12Z,15Z,18Z,21Z)-tetracosapentaenoyl-CoA + NADP+  (cytosol)
   Genes: tecrb or ENSELUG00000018661 or tecra
   Evidence: PMID 10970790

16. HMR_2505, EC 1.14.19.3
   (9Z,12Z,15Z,18Z,21Z)-tetracosapentaenoyl-CoA + H+ + NADH + O2 => (6Z,9Z,12Z,15Z,18Z,21Z)-tetracosahexaenoyl-CoA + 2 H2O + NAD+  (cytosol)
   Genes: fads2

17. HMR_2515, EC 2.3.1.199
   (8Z,11Z,14Z,17Z)-eicosatetraenoyl-CoA + H+ + malonyl-CoA => 3-oxo-docosa-10,13,16,19-all-cis-tetraenoyl-CoA + CO2 + CoA  (cytosol)
   Genes: elovl1b or ENSELUG00000001485 or elovl4a or elovl4b or elovl1a or ENSELUG00000017862 or ENSELUG00000018023 or elovl5 or ENSELUG00000019998 or ENSELUG00000028127 or LOC105006891
   Evidence: PMID 10970790

18. HMR_2516, EC 1.1.1.330
   3-oxo-docosa-10,13,16,19-all-cis-tetraenoyl-CoA + H+ + NADPH => 3(S)-hydroxy-docosa-10,13,16,19-all-cis-tetraenoyl-CoA + NADP+  (cytosol)
   Genes: hsd17b12a or hsd17b12b
   Evidence: PMID 10970790

19. HMR_2518, EC 4.2.1.134
   3(S)-hydroxy-docosa-10,13,16,19-all-cis-tetraenoyl-CoA => H2O + trans,cis,cis,cis,cis-2,10,13,16,19-docosapentaenoyl-CoA  (cytosol)
   Genes: hacd3 or hacd2 or hacd1 or hacd4 or LOC105026498
   Evidence: PMID 10970790

20. HMR_2520, EC 1.3.1.93
   H+ + NADPH + trans,cis,cis,cis,cis-2,10,13,16,19-docosapentaenoyl-CoA => 10,13,16,19-docosatetraenoyl-CoA + NADP+  (cytosol)
   Genes: tecrb or ENSELUG00000018661 or tecra
   Evidence: PMID 10970790

21. HMR_2522, EC 2.3.1.199
   10,13,16,19-docosatetraenoyl-CoA + H+ + malonyl-CoA => 3-oxo-tetracosa-12,15,18,21-all-cis-tetraenoyl-CoA + CO2 + CoA  (cytosol)
   Genes: elovl1b or ENSELUG00000001485 or elovl4a or elovl4b or elovl1a or ENSELUG00000017862 or ENSELUG00000018023 or elovl5 or ENSELUG00000019998 or ENSELUG00000028127 or LOC105006891
   Evidence: PMID 10970790

22. HMR_2524, EC 1.1.1.330
   3-oxo-tetracosa-12,15,18,21-all-cis-tetraenoyl-CoA + H+ + NADPH => 3(S)-hydroxy-tetracosa-12,15,18,21-all-cis-tetraenoyl-CoA + NADP+  (cytosol)
   Genes: hsd17b12a or hsd17b12b
   Evidence: PMID 10970790

23. HMR_2526, EC 4.2.1.134
   3(S)-hydroxy-tetracosa-12,15,18,21-all-cis-tetraenoyl-CoA => H2O + trans,cis,cis,cis,cis-2,12,15,18,21-tetracosapentaenoyl-CoA  (cytosol)
   Genes: hacd3 or hacd2 or hacd1 or hacd4 or LOC105026498
   Evidence: PMID 10970790

24. HMR_2528, EC 1.3.1.93
   H+ + NADPH + trans,cis,cis,cis,cis-2,12,15,18,21-tetracosapentaenoyl-CoA => 12,15,18,21-tetracosatetraenoyl-CoA + NADP+  (cytosol)
   Genes: tecrb or ENSELUG00000018661 or tecra
   Evidence: PMID 10970790

25. HMR_2510, EC 1.3.3.6
   (6Z,9Z,12Z,15Z,18Z,21Z)-tetracosahexaenoyl-CoA + O2 => delta2-THA-CoA + H2O2  (peroxisome)
   Genes: acox1 or acox3
   Evidence: PMID 11734209

26. HMR_2511, EC 4.2.1.17
   delta2-THA-CoA + H2O => 3-hydroxy-THA-CoA  (peroxisome)
   Genes: hadhab and eci2 and ehhadh and eci1
   Evidence: PMID 11734209

27. HMR_2512, EC 1.1.1.35, 1.1.1.211
   3-hydroxy-THA-CoA + NAD+ => 3-keto-THA-CoA + H+ + NADH  (peroxisome)
   Genes: acaa1 and ehhadh and hsd17b4
   Evidence: PMID 11734209

28. HMR_2513, EC 2.3.1.16
   3-keto-THA-CoA + CoA => (4Z,7Z,10Z,13Z,16Z,19Z)-docosahexaenoyl-CoA + acetyl-CoA  (peroxisome)
   Genes: acaa1 and myo5b
   Evidence: PMID 11734209

29. Very-Long-Chain 3-Oxoacyl Coenzyme A Synthase (HMR_2530), EC 2.3.1.199
   H+ + linolenoyl-CoA + malonyl-CoA => 3-oxoeicosa-cis,cis,cis-11,14,17-trienoyl-CoA + CO2 + CoA  (cytosol)
   Genes: elovl1b or ENSELUG00000001485 or elovl4a or elovl4b or elovl1a or ENSELUG00000017862 or ENSELUG00000018023 or elovl5 or ENSELUG00000019998 or ENSELUG00000028127 or LOC105006891
   Evidence: PMID 10970790

30. Very-Long-Chain 3-Oxoacyl Coenzyme A Reductase (HMR_2533), EC 1.1.1.330
   3-oxoeicosa-cis,cis,cis-11,14,17-trienoyl-CoA + H+ + NADPH => (3S)-hydroxy-eicosa-cis,cis,cis-11,14,17-trienoyl-CoA + NADP+  (cytosol)
   Genes: hsd17b12a or hsd17b12b
   Evidence: PMID 10970790

31. Very-Long-Chain (3R)-3-Hydroxyacyl Coenzyme A Dehydratase (HMR_2535), EC 4.2.1.134
   (3S)-hydroxy-eicosa-cis,cis,cis-11,14,17-trienoyl-CoA => H2O + trans,cis,cis,cis-2,11,14,17-eicosatetraenoyl-CoA  (cytosol)
   Genes: hacd3 or hacd2 or hacd1 or hacd4 or LOC105026498
   Evidence: PMID 10970790

32. Very-Long-Chain Enoyl Coenzyme A Reductase (HMR_2537), EC 1.3.1.93
   H+ + NADPH + trans,cis,cis,cis-2,11,14,17-eicosatetraenoyl-CoA => (11Z,14Z,17Z)-eicosatrienoyl-CoA + NADP+  (cytosol)
   Genes: tecrb or ENSELUG00000018661 or tecra
   Evidence: PMID 10970790

33. Very-Long-Chain 3-Oxoacyl Coenzyme A Synthase (HMR_2540), EC 2.3.1.199
   (11Z,14Z,17Z)-eicosatrienoyl-CoA + H+ + malonyl-CoA => 3-oxo-docosa-13,16,19-all-cis-trienoyl-CoA + CO2 + CoA  (cytosol)
   Genes: elovl1b or ENSELUG00000001485 or elovl4a or elovl4b or elovl1a or ENSELUG00000017862 or ENSELUG00000018023 or elovl5 or ENSELUG00000019998 or ENSELUG00000028127 or LOC105006891
   Evidence: PMID 10970790

34. Very-Long-Chain 3-Oxoacyl Coenzyme A Reductase (HMR_2541), EC 1.1.1.330
   3-oxo-docosa-13,16,19-all-cis-trienoyl-CoA + H+ + NADPH => 3(S)-hydroxy-docosa-13,16,19-all-cis-trienoyl-CoA + NADP+  (cytosol)
   Genes: hsd17b12a or hsd17b12b
   Evidence: PMID 10970790

35. Very-Long-Chain (3R)-3-Hydroxyacyl Coenzyme A Dehydratase (HMR_2542), EC 4.2.1.134
   3(S)-hydroxy-docosa-13,16,19-all-cis-trienoyl-CoA => H2O + trans,cis,cis,cis-2,13,16,19-docosatetraenoyl-CoA  (cytosol)
   Genes: hacd3 or hacd2 or hacd1 or hacd4 or LOC105026498
   Evidence: PMID 10970790

36. Very-Long-Chain Enoyl Coenzyme A Reductase (HMR_2543), EC 1.3.1.93
   H+ + NADPH + trans,cis,cis,cis-2,13,16,19-docosatetraenoyl-CoA => 13,16,19-docosatrienoyl-CoA + NADP+  (cytosol)
   Genes: tecrb or ENSELUG00000018661 or tecra
   Evidence: PMID 10970790

37. HMR_2544, EC 1.13.11.34
   EPA + O2 => 5(S)-HpEPE  (cytosol)
   Genes: alox5a
   Evidence: PMID 10617998

38. HMR_2545
   5(S)-HEPE + H2O <=> 5(S)-HpEPE + 2 H+  (cytosol)
   Evidence: PMID 6330066

39. HMR_2549
   5(S)-HpEPE <=> H2O + leukotriene A5  (cytosol)
   Evidence: PMID 8847485

40. HMR_2550
   H2O + leukotriene A5 => 5,12-dihydroxy-(6E)-LTB5  (cytosol)
   Evidence: PMID 8847485

41. HMR_2551, EC 3.3.2.6
   H2O + leukotriene A5 <=> leukotriene B5  (cytosol)
   Genes: lta4h
   Evidence: PMID 6330066, 6096400

42. HMR_2553, EC 1.14.13.30
   H+ + leukotriene B5 + NADPH + O2 => 20-hydroxy-LTB5 + H2O + NADP+  (cytosol)
   Genes: cyp4f3 or LOC105006562
   Evidence: PMID 8847485

43. HMR_2552, EC 4.4.1.20
   GSH + leukotriene A5 <=> leukotriene C5  (cytosol)
   Genes: ENSELUG00000021842
   Evidence: PMID 6096400, 6330066

44. HMR_2556, EC 2.3.2.2
   H2O + leukotriene C5 <=> glutamate + leukotriene D5  (cytosol)
   Genes: LOC105013966 or LOC105017357 or LOC105008527 or ggt5b or ggt1b or ggt1a or ggt5a
   Evidence: PMID 6096400, 6330066

45. HMR_2546, EC 1.1.1.184
   5(S)-HEPE + NADP+ <=> 5-oxo-EPE + H+ + NADPH  (cytosol)
   Genes: zgc:101858 or zgc:113054 or dhrs4 or zgc:110339 or LOC105027472 or zgc:65997 or cbr1l or cbr1
   Evidence: PMID 8847485

46. HMR_2548, EC 1.1.1.184
   5(S)-HEPE + NADP+ <=> 5-oxo-EPE + H+ + NADPH  (peroxisome)
   Genes: zgc:101858 or zgc:113054 or dhrs4 or zgc:110339 or LOC105027472 or zgc:65997 or cbr1l or cbr1
   Evidence: PMID 8847485

47. HMR_2555, EC 1.14.13.30
   H+ + leukotriene B5 + NADPH + O2 => 20-hydroxy-LTB5 + H2O + NADP+  (endoplasmic reticulum)
   Genes: cyp4f3 or LOC105006562
   Evidence: PMID 8847485

48. HMR_2557, EC 1.14.99.1
   EPA + O2 => 15(R)-HpEPE  (cytosol)
   Genes: ptgs1 or ENSELUG00000020167 or LOC105028801
   Evidence: PMID 11034610

49. HMR 2558 (HMR_2558)
   15(R)-HpEPE => 15(S)-HpEPE  (cytosol)

50. HMR_2559
   15(S)-HEPE + H2O <=> 15(S)-HpEPE + 2 H+  (cytosol)
   Evidence: PMID 11034610

51. HMR 2560 (HMR_2560)
   15(R)-HEPE + H2O <=> 15(R)-HpEPE + 2 H+  (cytosol)

52. HMR_2561, EC 1.13.11.34
   15(R)-HEPE + O2 => 5(S),6(S)-epoxy-15(R)-HEPE + H2O  (cytosol)
   Genes: alox5a

53. HMR_2562, EC 3.3.2.9, 3.3.2.10
   5(S),6(S)-epoxy-15(R)-HEPE + H2O => 15-epi-lipoxin B5  (cytosol)
   Genes: ephx5 or ephx2
   Evidence: PMID 11034610

54. HMR_2563, EC 3.3.2.9, 3.3.2.10
   5(S),6(S)-epoxy-15(R)-HEPE + H2O => 15-epi-lipoxin A5  (cytosol)
   Genes: ephx5 or ephx2
   Evidence: PMID 11034610

55. HMR_2565, EC 1.13.11.34
   EPA + O2 => 5(S)-HpEPE  (nucleus)
   Genes: alox5a
   Evidence: PMID 10617998

56. HMR_2566, EC 1.14.99.1
   EPA + O2 => 15(R)-HpEPE  (nucleus)
   Genes: ptgs1 or ENSELUG00000020167 or LOC105028801
   Evidence: PMID 11034610

57. HMR_2567
   15(R)-HEPE + H2O <=> 15(R)-HpEPE + 2 H+  (nucleus)

58. HMR_2568, EC 1.13.11.34
   15(R)-HEPE + O2 => 5(S),6(S)-epoxy-15(R)-HEPE + H2O  (nucleus)
   Genes: alox5a
   Evidence: PMID 11034610

59. HMR_2570, EC 1.14.99.1
   EPA + O2 => 15(R)-HpEPE  (endoplasmic reticulum)
   Genes: ptgs1 or ENSELUG00000020167 or LOC105028801
   Evidence: PMID 11034610

60. HMR 2571 (HMR_2571)
   15(R)-HEPE + H2O <=> 15(R)-HpEPE + 2 H+  (endoplasmic reticulum)

61. HMR_2572, EC 1.13.11.34
   15(R)-HEPE + O2 => 5(S),6(S)-epoxy-15(R)-HEPE + H2O  (endoplasmic reticulum)
   Genes: alox5a
   Evidence: PMID 11034610

62. HMR_2573, EC 3.3.2.9, 3.3.2.10
   5(S),6(S)-epoxy-15(R)-HEPE + H2O => 15-epi-lipoxin A5  (endoplasmic reticulum)
   Genes: ephx5 or ephx2
   Evidence: PMID 11034610

63. HMR_2574, EC 3.3.2.9, 3.3.2.10
   5(S),6(S)-epoxy-15(R)-HEPE + H2O => 15-epi-lipoxin B5  (endoplasmic reticulum)
   Genes: ephx5 or ephx2
   Evidence: PMID 11034610

64. HMR_2576, EC 1.14.99.1
   EPA + O2 => 15(R)-HpEPE  (peroxisome)
   Genes: ptgs1 or ENSELUG00000020167 or LOC105028801
   Evidence: PMID 11034610

65. HMR_2577
   15(R)-HEPE + H2O <=> 15(R)-HpEPE + 2 H+  (peroxisome)

66. HMR_2578, EC 1.13.11.34
   15(R)-HEPE + O2 => 5(S),6(S)-epoxy-15(R)-HEPE + H2O  (peroxisome)
   Genes: alox5a

67. HMR_2579, EC 3.3.2.9, 3.3.2.10
   5(S),6(S)-epoxy-15(R)-HEPE + H2O => 15-epi-lipoxin A5  (peroxisome)
   Genes: ephx5 or ephx2
   Evidence: PMID 11034610

68. HMR_2580, EC 3.3.2.9, 3.3.2.10
   5(S),6(S)-epoxy-15(R)-HEPE + H2O => 15-epi-lipoxin B5  (peroxisome)
   Genes: ephx5 or ephx2
   Evidence: PMID 11034610

69. Prostaglandin-Endoperoxide Synthase (HMR_2581), EC 1.14.99.1
   EPA + H+ + NADPH + 2 O2 => H2O + NADP+ + PGH3  (cytosol)
   Genes: ptgs1 or tbcb or ENSELUG00000020167 or LOC105028801

70. HMR_2583, EC 5.3.99.3
   PGH3 <=> prostaglandin E3  (cytosol)
   Genes: ptgesl or ptges3a or ptges3b or ptges
   Evidence: PMID 12234478

71. HMR_2582, EC 1.14.99.1
   EPA + H+ + NADPH + 2 O2 => H2O + NADP+ + PGH3  (nucleus)
   Genes: ptgs1 or tbcb or ENSELUG00000020167 or LOC105028801

72. HMR_2584, EC 5.3.99.3
   PGH3 <=> prostaglandin E3  (nucleus)
   Genes: ptgesl or ptges3a or ptges3b or ptges
   Evidence: PMID 12234478

73. HMR_2586, EC 1.13.11.34
   (18R)-HEPE + O2 => 5,6-epoxy,(18R)-HEPE + H2O  (cytosol)
   Genes: alox5a

74. HMR_2587
   5,12,18R-TriHEPE <=> 5,6-epoxy,(18R)-HEPE + H2O  (cytosol)
   Evidence: PMID 11034610

75. HMR_2588, EC 1.13.11.34
   (18R)-hydroxy-(5Z,8Z,11Z,14Z,16E)-eicosapentaenoic acid + O2 <=> 5,6-epoxy,(18R)-HEPE + H2O  (cytosol)
   Genes: alox5a
   Evidence: PMID 11034610